# Folate transport and metabolism - Geothrix oryzae
KEGG pathway gex04981
Organism: Geothrix oryzae (Prokaryotes > Bacteria > Acidobacteriota > Geothrix)
Projected from a reference pathway through KEGG orthologs, so not all of it need apply to this organism.
Only part of this genome's gene assignments is listed here.
Class: Organismal Systems > Digestive system

## Genes
- metH (GETHOR_24590): 5-methyltetrahydrofolate--homocysteine methyltransferase [K00548; EC 2.1.1.13]
- glyA (GETHOR_00070): serine hydroxymethyltransferase [K00600; EC 2.1.2.1]
- GETHOR_16880: 5-formyltetrahydrofolate cyclo-ligase [K01934; EC 6.3.3.2]
